EMBL GEMs Pseudorhizobium pelagicum R1 200B4: Putative Transporters
Organism: Pseudorhizobium pelagicum R1 200B4
5 reactions and 2 genes.
The model file names no subsystems; reactions are grouped by the subsystem or pathway that their identifiers have in BiGG, VMH, KEGG or MetaCyc, so a group may be only a fragment of its pathway.

reaction | equation | compartment | EC | gene rule | PMID
Cyanate transport via proton symport | Cyanate [extracellular space] + H+ [extracellular space] → Cyanate [cytosol] + H+ [cytosol] | several | - | WP_037163415.1 | -
D-galactarte transport via proton symport, reversible | D-Galactarate [extracellular space] + H+ [extracellular space] ⇌ D-Galactarate [cytosol] + H+ [cytosol] | several | - | - | -
3-hydroxycinnamic acid transport via proton symport, reversible | 3-hydroxycinnamic acid [extracellular space] + H+ [extracellular space] ⇌ 3-hydroxycinnamic acid [cytosol] + H+ [cytosol] | several | - | - | -
3-(3-hydroxyphenyl)propionate transport via proton symport, reversible | 3-(3-hydroxy-phenyl)propionate [extracellular space] + H+ [extracellular space] ⇌ 3-(3-hydroxy-phenyl)propionate [cytosol] + H+ [cytosol] | several | - | - | -
3-phenylpropionate transport via proton symport, reversible | H+ [extracellular space] + Phenylpropanoate [extracellular space] ⇌ H+ [cytosol] + Phenylpropanoate [cytosol] | several | - | WP_037166128.1 | -

Genes: WP_037163415.1, WP_037166128.1